EMBL GEMs Maricaulis maris MCS10: genome-scale metabolic model of Maricaulis maris MCS10
Built automatically with CarveMe from the RefSeq genome (Machado et al. 2018, PMID 30192979).

The model has 1388 reactions, 1055 metabolites and 592 genes. Metabolites by compartment: cytosol 759, periplasm 165, extracellular space 131.
The model file names no subsystems; reactions are grouped by the subsystem or pathway that their identifiers have in BiGG, VMH, KEGG or MetaCyc, so a group may be only a fragment of its pathway.

Subsystems (reactions, genes):
- Exchange and demand reactions: 132, 0
- Cofactor and Prosthetic Group Biosynthesis: 119, 96
- Cell Envelope Biosynthesis: 114, 37
- Transport, Inner Membrane: 103, 27
- Glycerophospholipid metabolism: 99, 12
- Nucleotide Salvage Pathway: 68, 40
- Transport, Outer Membrane Porin: 62, 4
- Alternate Carbon Metabolism: 56, 37
- Membrane Lipid Metabolism: 51, 33
- Transport: 46, 21
- Inorganic Ion Transport and Metabolism: 32, 22
- Transport, extracellular: 28, 12
- Arginine and proline metabolism: 24, 18
- Murein Recycling: 22, 16
- Valine, leucine, and isoleucine metabolism: 21, 15
- Purine and Pyrimidine Biosynthesis: 19, 19
- Tyrosine, Tryptophan, and Phenylalanine Metabolism: 19, 21
- Oxidative Phosphorylation: 19, 18
- Glycolysis / Gluconeogenesis: 17, 16
- Reactions with no subsystem: 15, 12
- Histidine metabolism: 15, 16
- Lipopolysaccharide Biosynthesis / Recycling: 15, 13
- Transport, Outer Membrane: 14, 14
- PHAs Metabolism: 14, 2
- Methionine Metabolism: 12, 9
- Threonine and Lysine Metabolism: 12, 15
- Murein Biosynthesis: 12, 8
- Pentose phosphate pathway: 11, 9
- Folate Metabolism: 11, 7
- Cysteine Metabolism: 10, 18
- Citric Acid Cycle: 9, 9
- Pyruvate metabolism: 8, 7
- Valine, leucine and isoleucine degradation: 7, 6
- Tyrosine metabolism: 6, 3
- Alanine and Aspartate Metabolism: 6, 6
- Lysine metabolism: 6, 4
- Aromatic Compounds Degradation, B Ketoadipate pathway: 6, 2
- Glycine and Serine Metabolism: 6, 7
- Anaplerotic Reactions: 6, 7
- Lipids: 5, 3
- Vitamins and Cofactor Biosynthesis: 5, 3
- Amino acids and related molecules: 5, 3
- Glutamate metabolism: 5, 8
- Methylglyoxal Metabolism: 5, 6
- Nitrogen metabolism: 4, 3
- Aromatic Compound degradation: 4, 1
- 4 hydroxyphenylacetate catabolism: 4, 1
- Carbohydrates and related molecules: 4, 2
- Glycine, serine, alanine, and threonine metabolism: 4, 6
- Aromatic Acid Breakdown: 3, 2
- Fatty Acid Degradation: 3, 5
- Nucleotides and nucleic acids: 3, 4
- Nucleotide Metabolism: 3, 3
- TCA cycle: 3, 4
- Amino Acid Metabolism: 3, 2
- Folate biosynthesis: 3, 2
- Polyprenyl Metabolism: 3, 2
- Fatty acid activation: 3, 3
- Central Metabolism: 3, 3
- Nucleotides: 2, 3
- Purine metabolism: 2, 0
- Aromatic Compounds Degradation, Toluene Pathway: 2, 2
- Other Amino Acid Metabolism: 2, 2
- Fatty Acid Metabolism: 2, 1
- Riboflavin metabolism: 2, 3
- Galactose metabolism: 2, 0
- Pyrimidine metabolism: 2, 1
- Fructose and mannose metabolism: 2, 1
- Propanoate metabolism: 2, 1
- Membrane bioenergetics: 2, 1
- Biomass and maintenance functions: 2, 2
- Gluconeogenesis: 2, 1
- Respiration: 2, 2
- Aminosugars metabolism: 1, 0
- Coenzymes and prosthetic groups: 1, 1
- Purine metabolism (De novo): 1, 2
- IMP Biosynthesis: 1, 2
- Stickland Reaction: 1, 1
- Glycerolipid metabolism: 1, 1
- Redox Metabolism: 1, 1
- Sulfur metabolism: 1, 1
- Alternate Carbon and Nitrogen source, Amines and Polyamines Metabolism: 1, 0
- Membrane Metabolism: 1, 0
- Glyoxylate Metabolism: 1, 0
- Calvin cycle/Pentose phosphate pathway: 1, 1
- Butanoate metabolism: 1, 2
- Terpenoid backbone biosynthesis: 1, 1
- Channel-type facilitator: 1, 2
- Laminarine Metabolism: 1, 1
- Starch and sucrose metabolism: 1, 1
- Inositol phosphate metabolism: 1, 0
- 1 2 Propanediol Catabolism: 1, 1
- Inositol Metabolism: 1, 1
- NAD Metabolism: 1, 1
- Other: 1, 0
- Glutathione metabolism: 1, 1
- CoA Biosynthesis: 1, 0
- Putative Transporters: 1, 1
- Vitamin B6 metabolism: 1, 1
- Pentose and glucuronate interconversions: 1, 0
- Secondary transporters: 1, 1
- Oxidoreduction of electron transfer metabolites: 1, 1
- SUCC transport: 1, 1
- SUC transport: 1, 0
- Lipopolysaccharide biosynthesis: 1, 0
- Cofactor and Prosthetic Group Metabolism: 1, 3

Biomass reaction Biomass reaction: 0.000215957 10-Formyltetrahydrofolate + 0.497466 L-Alanine + 0.000215957 S-Adenosyl-L-methionine + 0.286451 L-Arginine + 0.233442 L-Asparagine + 0.233442 L-Aspartate + 52.4155 ATP + 0.00504062 Calcium + 0.00504062 Chloride + 0.000557809 Coenzyme A + 9.68419e-05 Co2+ + 0.129292 CTP + 0.000686609 Cu2+ + 0.0886878 L-Cysteine + 0.0253397 DATP + 0.0261638 DCTP + 0.0261638 DGTP + 0.0253397 DTTP + 0.000215957 Flavin adenine dinucleotide oxidized + 0.00650293 Fe2+ + 0.00756142 Fe3+ + 0.254849 L-Glutamine + 0.254849 L-Glutamate + 0.59329 Glycine + 0.208303 GTP + 47.0666 H2O + 0.0917461 L-Histidine + 0.281354 L-Isoleucine + 0.189029 Potassium + 0.436303 L-Leucine + 0.332324 L-Lysine + 0.148832 L-Methionine + 0.00840103 Magnesium + 0.000215957 5,10-Methylenetetrahydrofolate + 0.000669178 Mn2+ + 9.68419e-05 Menaquinol 8 + 0.00177318 Nicotinamide adenine dinucleotide + 0.000432883 Nicotinamide adenine dinucleotide phosphate + 0.179414 L-Phenylalanine + 0.214074 L-Proline + 0.000215957 Pyridoxal 5'-phosphate + 0.000215957 Riboflavin + 0.208977 L-Serine + 0.004201 Sulfate + 0.000215957 5,6,7,8-Tetrahydrofolate + 0.000215957 Thiamine diphosphate + 0.245675 L-Threonine + 0.0550478 L-Tryptophan + 0.133541 L-Tyrosine + 0.0968419 Undecaprenyl-diphospho-N-acetylmuramoyl-(N-acetylglucosamine)-L-ala-D-glu-meso-2,6-diaminopimeloyl-D-ala-D-ala + 0.139553 UTP + 0.409798 L-Valine + 0.000330231 Zinc => 52.2462 ADP + 52.2462 H+ + 52.242 Phosphate + 0.749462 Diphosphate